One subsystem of EMBL GEMs Paenibacillus algorifonticola XJ259, a genome-scale metabolic model of Paenibacillus algorifonticola XJ259: 3 reactions and 2 genes.
The model file names no subsystems; reactions are grouped by the subsystem or pathway that their identifiers have in BiGG, VMH, KEGG or MetaCyc, so a group may be only a fragment of its pathway.

1. Acyl-CoA dehydrogenase (butanoyl-CoA), EC 1.3.99.2
   Crotonoyl-CoA + H+ + NADH → Butanoyl-CoA + NAD+  (cytosol)
   Genes: WP_046230894.1

2. Acyl-CoA dehydrogenase (hexanoyl-CoA), EC 1.3.1.44
   H+ + Trans-Hex-2-enoyl-CoA + NADH → Hexanoyl-CoA (n-C6:0CoA) + NAD+  (cytosol)
   Genes: WP_046230894.1

3. Fatty acid  CoA ligase  tetradecanoate
   ATP + CoA + Tetradecanoate (n-C14:0) → AMP + Diphosphate + Tetradecanoyl-CoA (n-C14:0CoA)  (cytosol)
   Genes: WP_052736937.1

Subsystem: Fatty Acid Degradation